L-arginine degradation via AST pathway in Halomonas salipaludis

Class: Amino-acid degradation. Proteins placed by automatic annotation (unreviewed entries).

Sub-pathway: L-glutamate and succinate from L-arginine
Step 2 of 5: N-succinylarginine dihydrolase (EC 3.5.3.23). Genes: astB (CK498_07415, A0A2A2F1L3)
  N(2)-succinyl-L-arginine + 2 H2O + 2 H(+) = N(2)-succinyl-L-ornithine + 2 NH4(+) + CO2 [RHEA:19533]
Step 4 of 5: succinylglutamate-semialdehyde dehydrogenase (EC 1.2.1.71). Genes: astD (CK498_07420, A0A2A2F172)
  N-succinyl-L-glutamate 5-semialdehyde + NAD(+) + H2O = N-succinyl-L-glutamate + NADH + 2 H(+) [RHEA:10812]
Step 5 of 5: succinylglutamate desuccinylase (EC 3.5.1.96). Genes: astE (CK498_06120, A0A2A2F0I4)
  N-succinyl-L-glutamate + H2O = L-glutamate + succinate [RHEA:15169]
